Lipopolysaccharide biosynthesis in Cesiribacter andamanensis AMV16

Class: Bacterial outer membrane biogenesis. Proteins placed by automatic annotation (unreviewed entries).

Member: 3-deoxy-8-phosphooctulonate synthase (EC 2.5.1.55). Genes: kdsA (ADICEAN_03692, M7MXL8)
  D-arabinose 5-phosphate + phosphoenolpyruvate + H2O = 3-deoxy-alpha-D-manno-2-octulosonate-8-phosphate + phosphate [RHEA:14053]
